7,8-dihydroneopterin triphosphate biosynthesis in Flavobacterium noncentrifugens

Class: Cofactor biosynthesis. Proteins placed by automatic annotation (unreviewed entries).

Sub-pathway: 7,8-dihydroneopterin triphosphate from GTP
Step 1 of 1: GTP cyclohydrolase I (EC 3.5.4.16). Genes: folE (SAMN04487935_3272, A0A1G9BN69)
  GTP + H2O = 7,8-dihydroneopterin 3'-triphosphate + formate + H(+) [RHEA:17473]
